Molybdopterin biosynthesis in Candidatus Pantoea floridensis

Class: Cofactor biosynthesis. Proteins placed by automatic annotation (unreviewed entries).

Member: molybdopterin synthase (EC 2.8.1.12). Genes: SAMN06273570_0567 (A0A286BPG2)
  2 [molybdopterin-synthase sulfur-carrier protein]-C-terminal-Gly-aminoethanethioate + cyclic pyranopterin phosphate + H2O = molybdopterin + 2 [molybdopterin-synthase sulfur-carrier protein]-C-terminal Gly-Gly + 2 H(+) [RHEA:26333]
Member: molybdopterin adenylyltransferase (EC 2.7.7.75). Genes: SAMN06273570_1158 (A0A286BRR3)
  molybdopterin + ATP + H(+) = adenylyl-molybdopterin + diphosphate [RHEA:31331]
Member: molybdopterin molybdotransferase (EC 2.10.1.1). Genes: SAMN06273570_0471 (A0A286BNX9)
  adenylyl-molybdopterin + molybdate = Mo-molybdopterin + AMP + H(+) [RHEA:35047]
Member: GTP 3',8-cyclase (EC 4.1.99.22). Genes: moaA (SAMN06273570_0571, A0A286BPF1)
  GTP + AH2 + S-adenosyl-L-methionine = (8S)-3',8-cyclo-7,8-dihydroguanosine 5'-triphosphate + 5'-deoxyadenosine + L-methionine + A + H(+) [RHEA:49576]
Member: cyclic pyranopterin monophosphate synthase (EC 4.6.1.17). Genes: moaC (SAMN06273570_0569, A0A286BPD3)
  (8S)-3',8-cyclo-7,8-dihydroguanosine 5'-triphosphate = cyclic pyranopterin phosphate + diphosphate [RHEA:49580]
Other members. Genes: SAMN06273570_0570 (A0A286BPE7), SAMN06273570_0568 (A0A286BPG0)
